Organism: Caenorhabditis elegans

## Function
Calcium-dependent mitochondrial solute carrier.

## Transport
Adenosine diphosphate: Mitochondrial Outer Membrane => Mitochondrial Matrix; Adenosine triphosphate: Mitochondrial Outer Membrane <= Mitochondrial Matrix; transporter in Mitochondrial Inner Membrane

Enzyme or complex: ADP/ATP translocase 1 (Probable calcium-binding mitochondrial carrier F17E5.2, F17E5.2, UniProt Q19529)